Autophagy - animal - Astyanax mexicanus (Mexican tetra)
KEGG pathway amex04140
Organism: Astyanax mexicanus (Mexican tetra) (Eukaryotes > Animals > Fishes > Characiformes)
Genes are placed on KEGG's reference pathway by orthology. The organism may not use every step.
Class: Cellular Processes > Transport and catabolism

Interactions and regulation (reference wiring, genes placed by orthology)
- The complex of igf1ra/igf1rb + insb/ins/103041971 [INS] activates irs1 group (irs1, irs4b, irs4a, irs2a, irs2b, si:ch73-335l21.1).
- The complex of igf1ra/igf1rb + insb/ins/103041971 [INS] indirectly activates hrasa group (hrasa, hrasb, kras, nras, mrasa, mrasb, rras2, rras, zgc:55558, 111196825 [MRAS]).
- irs1 group activates pik3cb group (pik3cb, pik3ca, pik3cd, pik3r3b, pik3r3a, pik3r1, zgc:158659, 111190801 [PIK3R1_2_3]).
- pik3cb group activates Phosphatidylinositol-3,4,5-trisphosphate by phosphorylation.
- Phosphatidylinositol-3,4,5-trisphosphate activates pdpk1a/pdpk1b.
- pdpk1a/pdpk1b activates akt2 group (akt2, akt3a, akt3b, akt1, 103026930 [AKT]) by phosphorylation.
- akt2 group inhibits the complex of tsc2 + tsc1b/tsc1a by phosphorylation.
- The complex of tsc2 + tsc1b/tsc1a inhibits rheb/rhebl1/111196194 [RHEB].
- rheb/rhebl1/111196194 [RHEB] activates the complex of rptor + deptor + mtor + akt1s1 + mlst8.
- The complex of rptor + deptor + mtor + akt1s1 + mlst8 activates igbp1 and rps6kb1b/103031203 [RPS6KB].
- The complex of rptor + deptor + mtor + akt1s1 + mlst8 inhibits ulk1a/ulk1b/ulk2 and atg13 by phosphorylation.
- rps6kb1b/103031203 [RPS6KB] indirectly inhibits irs1 group.
- igbp1 activates ppp2caa/ppp2cb/ppp2cab.
- ppp2caa/ppp2cb/ppp2cab inhibits ulk1a/ulk1b/ulk2 by dephosphorylation.
- ulk1a/ulk1b/ulk2 activates atg2b/atg2a, rb1cc1, atg13, becn1, ambra1b and smcr8a/smcr8b by phosphorylation.
- ulk1a/ulk1b/ulk2 activates atg14.
- ulk1a/ulk1b/ulk2 binds atg101.
- atg13 activates atg9a/atg9b, atg14 and vmp1.
- atg13 binds rb1cc1 and atg101.
- rb1cc1 activates atg16l1/atg16l2.
- vmp1 activates becn1.
- becn1 activates nrbf2b/nrbf2a and pik3c3.
- nrbf2b/nrbf2a activates pik3c3.
- pik3c3 activates 1-Phosphatidyl-D-myo-inositol by phosphorylation.
- atg14 activates nrbf2b/nrbf2a.
- atg14 binds becn1.
- atg2b/atg2a binds wipi2 group (wipi2, wipi1, wdr45, wdr45b, 111188746 [WDR45]).
- wipi2 group activates atg16l1/atg16l2.
- ambra1b activates becn1 by phosphorylation.
- ambra1b activates traf6.
- traf6 activates ulk1a/ulk1b/ulk2 by ubiquitination.
- hrasa group indirectly activates pdpk1a/pdpk1b.
- hrasa group activates raf1a/raf1b.
- raf1a/raf1b activates map2k1/map2k2b/map2k2a by phosphorylation.
- map2k1/map2k2b/map2k2a activates mapk3/mapk1 by phosphorylation.
- mapk3/mapk1 activates the complex of tsc2 + tsc1b/tsc1a by phosphorylation.
- ptenb/ptena inhibits Phosphatidylinositol-3,4,5-trisphosphate by dephosphorylation.
- deptor inhibits mtor.
- The complex of tbk1 + tank activates smcr8a/smcr8b by phosphorylation.
- The complex of c9orf72 + wdr41 + smcr8a/smcr8b activates rab8a group (rab8a, rab39ba, rab42b, rab39bb).
- rab8a group binds GDP.
- rab8a group binds GTP.
- rab8a group activates sqstm1.
- rab1ba group (rab1ba, rab1aa, rab1ab, zgc:171927) activates c9orf72.
- c9orf72 binds ulk1a/ulk1b/ulk2, atg13 and rb1cc1.
- hif1aa group (hif1aa, hif1al, hif1ab, hif1al2) indirectly activates ddit4/103024026 [DDIT4] and bnip3.
- bnip3 inhibits rheb/rhebl1/111196194 [RHEB] and the complex of bcl2a/bcl2b + bcl2l1.
- The complex of bcl2a/bcl2b + bcl2l1 inhibits becn1.
- ddit4/103024026 [DDIT4] activates the complex of tsc2 + tsc1b/tsc1a.
- prkcda/prkcdb activates mapk8a group (mapk8a, mapk9, mapk8b, mapk10).
- mapk8a group inhibits the complex of bcl2a/bcl2b + bcl2l1 by phosphorylation.
- The complex of rraga + rragca/rragd activates the complex of rptor + deptor + mtor + akt1s1 + mlst8.
- mlst8 binds mtor.
- stk11 activates prkaa1/prkaa2 by phosphorylation.
- prkaa1/prkaa2 activates the complex of tsc2 + tsc1b/tsc1a by phosphorylation.
- prkaa1/prkaa2 inhibits rptor by phosphorylation.
- rptor binds mtor.
- 103036346 [CAMKK2] activates prkaa1/prkaa2 by phosphorylation.
- map3k7 activates prkaa1/prkaa2 by phosphorylation.
- prkacab group (prkacab, prkacaa, prkacba, prkacbb) inhibits prkaa1/prkaa2, ulk1a/ulk1b/ulk2, atg13 and gabarapl2 group (gabarapl2, gabarapb, map1lc3a, map1lc3cl, map1lc3b, map1lc3c, zgc:92606, 103044705 [GABARAP]) by phosphorylation.
- prkacab group activates akt1s1 by phosphorylation.
- akt1s1 inhibits mtor and rptor.
- itpr1a/itpr1b inhibits becn1.
- tp53inp2b activates vmp1 and gabarapl2 group.
- stx17 activates atg14.
- supt20h activates atg9a/atg9b.
- sh3glb1b/sh3glb1a activates uvrag and atg9a/atg9b.
- uvrag indirectly inhibits atg14.
- uvrag activates rubcn and becn1.
- rubcn indirectly inhibits pik3c3.
- ern2/103031051 [ERN1]/103042039 [ERN1] indirectly activates mapk8a group.
- eif2ak3 activates eif2s1b by phosphorylation.
- eif2ak4 activates eif2s1b by phosphorylation.
- dapk2b group (dapk2b, dapk2a, dapk1, dapk3, si:dkey-240h12.4) activates becn1 by phosphorylation.
- badb/bada inhibits the complex of bcl2a/bcl2b + bcl2l1.
- hmgb1a/hmgb1b activates becn1.
- pik3r4 activates pik3c3.
- mtmr4/mtmr3/103046701 [MTMR3_4] inhibits 1-Phosphatidyl-1D-myo-inositol 3-phosphate by dephosphorylation.
- 1-Phosphatidyl-1D-myo-inositol 3-phosphate activates wipi2 group and zfyve1/si:ch211-11n16.2.
- mtmr14 inhibits 1-Phosphatidyl-1D-myo-inositol 3-phosphate by dephosphorylation.
- atg7 activates atg12 and gabarapl2 group.
- atg12 binds atg5.
- atg10 activates atg12.
- atg16l1/atg16l2 binds the complex of atg5 + atg12.
- rab33ba/rab33bb/zgc:101559 activates atg16l1/atg16l2.
- The complex of atg12 + atg5 + atg16l1/atg16l2 activates atg3.
- The complex of atg12 + atg5 + atg16l1/atg16l2 indirectly activates gabarapl2 group.
- atg3 activates gabarapl2 group.
- prkcq indirectly activates gabarapl2 group.
- atg4da group (atg4da, atg4a, atg4b, atg4c, 103041107 [ATG4]) activates gabarapl2 group.
- cflara/103047016 [CFLAR] inhibits atg3.
- Phosphatidylethanolamine binds gabarapl2 group.
- gabarapl2 group binds sqstm1 group (sqstm1, nbr1a, nbr1b, optn, calcoco2, tax1bp1a, tax1bp1b, wdfy3).
- sqstm1 group binds uba52 group (uba52, rps27a, ubb, ubc).
- stx17 binds snap29.
- snap29 binds vamp8/si:ch73-234b20.5.
- ykt6/103039216 [YKT6] binds snap29.
- snap29 binds stx7l.
- gabarapl2 group binds epg5, plekhm1, vps11 group (vps11, vps16, vps18, vps33a, vps39, vps41), birc6 and gorasp2/gorasp1a.
- epg5 binds rab7b group (rab7b, rab7a, 103037857 [RAB7A], si:dkey-13a21.4).
- gorasp2/gorasp1a binds lamp2/lamp1b/lamp1a.
- vps11 group binds rab7b group.
- plekhm1 binds rab7b group.

Genes
- pik3c3 (103034827): phosphatidylinositol 3-kinase catalytic subunit type 3 isoform X1 [K00914; EC 2.7.1.137]
- pik3cb (103022173): phosphatidylinositol 4,5-bisphosphate 3-kinase catalytic subunit beta isoform [K00922; EC 2.7.1.153]
- zgc:158659 (103032909): phosphatidylinositol 4,5-bisphosphate 3-kinase catalytic subunit alpha isoform [K00922; EC 2.7.1.153]
- pik3ca (103041606): phosphatidylinositol 4,5-bisphosphate 3-kinase catalytic subunit alpha isoform [K00922; EC 2.7.1.153]
- pik3cd (103045036): phosphatidylinositol 4,5-bisphosphate 3-kinase catalytic subunit delta isoform [K00922; EC 2.7.1.153]
- ptenb (103025186): phosphatidylinositol 3,4,5-trisphosphate 3-phosphatase and dual-specificity protein phosphatase PTEN [K01110; EC 3.1.3.16, 3.1.3.48, 3.1.3.67]
- ptena (103046962): phosphatase and tensin homolog A isoform X1 [K01110; EC 3.1.3.16, 3.1.3.48, 3.1.3.67]
- ctsbb (103032315): cathepsin Bb isoform X1 [K01363; EC 3.4.22.1]
- ctsba (103040417): cathepsin B [K01363; EC 3.4.22.1]
- 103022163: cathepsin L1-like [K01365; EC 3.4.22.15]
- 103022469: cathepsin L1-like [K01365; EC 3.4.22.15]
- 103022985: cathepsin L1-like isoform X2 [K01365; EC 3.4.22.15]
- 103023607: cathepsin L1-like [K01365; EC 3.4.22.15]
- 103023924: cathepsin L1-like [K01365; EC 3.4.22.15]
- 103026974: cathepsin L1-like [K01365; EC 3.4.22.15]
- 103027264: cathepsin L1-like [K01365; EC 3.4.22.15]
- 103027561: cathepsin L1-like [K01365; EC 3.4.22.15]
- 103028700: cathepsin L1-like [K01365; EC 3.4.22.15]
- ctsla (103032926): cathepsin La isoform X1 [K01365; EC 3.4.22.15]
- cts12 (103033790): procathepsin L isoform X2 [K01365; EC 3.4.22.15]
- 103037685: cathepsin L1-like [K01365; EC 3.4.22.15]
- 103043056: cathepsin L1-like [K01365; EC 3.4.22.15]
- 107196839: cathepsin L1-like [K01365; EC 3.4.22.15]
- 107197376: cathepsin L [K01365; EC 3.4.22.15]
- 107197646: cathepsin L1-like [K01365; EC 3.4.22.15]
- 111191277: cathepsin L [K01365; EC 3.4.22.15]
- 125781129: cathepsin L [K01365; EC 3.4.22.15]
- 125788915: cathepsin L [K01365; EC 3.4.22.15]
- ctsd (103026424): cathepsin D [K01379; EC 3.4.23.5]
- napsa (103032210): cathepsin D [K01379; EC 3.4.23.5]
- 125799422: cathepsin D-like [K01379; EC 3.4.23.5]
- badb (103032659): BCL2 associated agonist of cell death b isoform X1 [K02158]
- bada (103047163): uncharacterized protein bada [K02158]
- bcl2a (103039548): apoptosis regulator Bcl-2a [K02161]
- bcl2b (103042278): apoptosis regulator Bcl-2 [K02161]
- pik3r3b (103029972): phosphoinositide-3-kinase, regulatory subunit 3b (gamma) isoform X1 [K02649]
- pik3r3a (103035767): phosphatidylinositol 3-kinase regulatory subunit gamma-like [K02649]
- pik3r1 (103046618): phosphatidylinositol 3-kinase regulatory subunit alpha isoform X1 [K02649]
- 111190801: LOW QUALITY PROTEIN: phosphatidylinositol 3-kinase regulatory subunit gamma-like [K02649]
- hrasa (103021516): HRas proto-oncogene, GTPase a [K02833]
- hrasb (103040103): HRas proto-oncogene, GTPase b [K02833]
- uba52 (103027541): ubiquitin-60S ribosomal protein L40 [K02927]
- rps27a (103044043): ubiquitin-40S ribosomal protein S27a [K02977]
- traf6 (103021325): TNF receptor-associated factor 6 [K03175; EC 2.3.2.27]
- eif2s1b (103046913): eukaryotic translation initiation factor 2 subunit 1b [K03237]
- prkacab (103023241): cAMP-dependent protein kinase catalytic subunit alpha [K04345; EC 2.7.11.11]
- prkacaa (103024963): protein kinase, cAMP-dependent, catalytic, alpha, genome duplicate a isoform X1 [K04345; EC 2.7.11.11]
- prkacba (103029308): protein kinase, cAMP-dependent, catalytic, beta a isoform X1 [K04345; EC 2.7.11.11]
- prkacbb (103034112): protein kinase, cAMP-dependent, catalytic, beta b [K04345; EC 2.7.11.11]
- raf1a (103025658): raf-1 proto-oncogene, serine/threonine kinase a isoform X1 [K04366; EC 2.7.11.1]
- raf1b (103027930): RAF proto-oncogene serine/threonine-protein kinase [K04366; EC 2.7.11.1]
- map2k1 (103028644): dual specificity mitogen-activated protein kinase kinase 1 [K04368; EC 2.7.12.2]
- map2k2b (103030512): dual specificity mitogen-activated protein kinase kinase 2b [K04369; EC 2.7.12.2]
- map2k2a (125782187): dual specificity mitogen-activated protein kinase kinase 2a [K04369; EC 2.7.12.2]
- mapk3 (103041389): mitogen-activated protein kinase 3 [K04371; EC 2.7.11.24]
- mapk1 (103047585): mitogen-activated protein kinase 1 [K04371; EC 2.7.11.24]
- ppp2caa (103024799): protein phosphatase 2 catalytic subunit alpha a [K04382; EC 3.1.3.16]
- ppp2cb (103033752): serine/threonine-protein phosphatase 2A catalytic subunit beta isoform [K04382; EC 3.1.3.16]
- ppp2cab (103045214): serine/threonine-protein phosphatase 2A catalytic subunit alpha isoform [K04382; EC 3.1.3.16]
- map3k7 (103039333): mitogen-activated protein kinase kinase kinase 7 isoform X1 [K04427; EC 2.7.11.25]
- mapk8a (103034138): mitogen-activated protein kinase 8 isoform X3 [K04440; EC 2.7.11.24]
- mapk9 (103035319): mitogen-activated protein kinase 9 isoform X1 [K04440; EC 2.7.11.24]
- mapk8b (103040580): mitogen-activated protein kinase 8 isoform X1 [K04440; EC 2.7.11.24]
- mapk10 (103043065): mitogen-activated protein kinase 10 isoform X1 [K04440; EC 2.7.11.24]
- akt2 (103023390): RAC-beta serine/threonine-protein kinase [K04456; EC 2.7.11.1]
- akt3a (103024575): RAC-gamma serine/threonine-protein kinase [K04456; EC 2.7.11.1]
- 103026930: RAC serine/threonine-protein kinase [K04456; EC 2.7.11.1]
- akt3b (103040186): RAC-gamma serine/threonine-protein kinase [K04456; EC 2.7.11.1]
- akt1 (103040659): RAC-alpha serine/threonine-protein kinase [K04456; EC 2.7.11.1]
- insb (103028544): preproinsulin b [K04526]
- ins (103030099): insulin [K04526]
- 103041971: insulin [K04526]
- bcl2l1 (103038148): bcl-2-like protein 1 [K04570]
- 103031203: ribosomal protein S6 kinase beta-2 [K04688; EC 2.7.11.1]
- rps6kb1b (103035647): ribosomal protein S6 kinase beta-1 isoform X1 [K04688; EC 2.7.11.1]
- cflara (103037295): CASP8 and FADD-like apoptosis regulator a [K04724]
- 103047016: LOW QUALITY PROTEIN: CASP8 and FADD-like apoptosis regulator [K04724]
- itpr1a (103030168): inositol 1,4,5-trisphosphate receptor type 1 isoform X1 [K04958]
- itpr1b (103040877): inositol 1,4,5-trisphosphate receptor type 1 isoform X1 [K04958]
- igf1ra (103037538): insulin-like growth factor 1a receptor [K05087; EC 2.7.10.1]
- igf1rb (103045439): insulin-like growth factor 1b receptor [K05087; EC 2.7.10.1]
- tbk1 (103023014): serine/threonine-protein kinase TBK1 isoform X1 [K05410; EC 2.7.11.10]
- prkcda (103030273): novel protein kinase C delta type [K06068; EC 2.7.11.13]
- prkcdb (103036366): novel protein kinase C delta type [K06068; EC 2.7.11.13]
- pdpk1a (103022926): 3-phosphoinositide-dependent protein kinase 1a [K06276; EC 2.7.11.1]
- pdpk1b (103033547): 3-phosphoinositide dependent protein kinase 1b isoform X1 [K06276; EC 2.7.11.1]
- lamp2 (103021444): lysosome-associated membrane glycoprotein 2 [K06528]
- lamp1b (103024119): lysosome-associated membrane glycoprotein 1b [K06528]
- lamp1a (103047616): lysosome-associated membrane glycoprotein 1a [K06528]
- irs4b (103025363): insulin receptor substrate 2 [K07187]
- irs4a (103025582): insulin receptor substrate 2 [K07187]
- irs2a (103030138): insulin receptor substrate 2 [K07187]
- irs2b (103034135): insulin receptor substrate 2 [K07187]
- prkaa1 (103022500): 5'-AMP-activated protein kinase catalytic subunit alpha-1 [K07198; EC 2.7.11.31]
- prkaa2 (103028619): 5'-AMP-activated protein kinase catalytic subunit alpha-2 [K07198; EC 2.7.11.31]
- mtor (103042377): serine/threonine-protein kinase mTOR [K07203; EC 2.7.11.1]
- rptor (103025211): regulatory-associated protein of mTOR isoform X1 [K07204]
- tsc1b (103023802): TSC complex subunit 1b [K07206]
- tsc1a (103025705): TSC complex subunit 1a isoform X1 [K07206]
- tsc2 (103033522): tuberin isoform X1 [K07207]
- rheb (103021747): GTP-binding protein Rheb [K07208]
- rhebl1 (103035598): ras homolog, mTORC1 binding like 1 [K07208]
- 111196194: GTP-binding protein Rheb-like isoform X1 [K07208]
- stk11 (103025761): serine/threonine-protein kinase STK11 [K07298; EC 2.7.11.1]
- 103036346: calcium/calmodulin-dependent protein kinase kinase 2 [K07359; EC 2.7.11.17]
- zgc:55558 (103023536): GTPase KRas [K07827]
- kras (103038241): GTPase KRas isoform X1 [K07827]
- nras (103039914): GTPase NRas [K07828]
- rras2 (103027563): ras-related protein R-Ras2 [K07830]
- rras (103047285): ras-related protein R-Ras [K07830]
- mrasa (103029246): ras-related protein M-Ras [K07831]
- mrasb (103031239): ras-related protein M-Ras [K07831]
- 111196825: ras-related protein M-Ras-like [K07831]
- rab1ba (103027853): zRAB1B, member RAS oncogene family a [K07874]
- rab1aa (103028654): RAB1A, member RAS oncogene family a [K07874]
- rab1ab (103035225): ras-related protein Rab-1A [K07874]
- zgc:171927 (103045400): ras-related protein ORAB-1 [K07874]
- rab7b (103037223): ras-related protein Rab-7b [K07897; EC 3.6.5.2]
- 103037857: ras-related protein rab7 [K07897; EC 3.6.5.2]
- si:dkey-13a21.4 (103042533): ras-related protein Rab-7a [K07897; EC 3.6.5.2]
- rab7a (103043048): ras-related protein Rab-7a [K07897; EC 3.6.5.2]
- rab8a (103043778): ras-related protein Rab-8A [K07901]
- rab33ba (103022467): RAB33B, member RAS oncogene family a [K07920]
- zgc:101559 (103024663): ras-related protein Rab-33B-like [K07920]
- rab33bb (103034165): ras-related protein Rab-33B [K07920]
- rab39ba (103034714): RAB39B, member RAS oncogene family a [K07925]
- rab42b (103039600): ras-related protein Rab-42b isoform X2 [K07925]
- rab39bb (103045353): RAB39B, member RAS oncogene family b [K07925]
- mlst8 (125781226): target of rapamycin complex subunit LST8 [K08266]
- hif1aa (103022448): hypoxia-inducible factor 1-alpha [K08268]
- hif1al (103027586): hypoxia-inducible factor 1-alpha-like [K08268]
- hif1ab (103033873): hypoxia-inducible factor 1-alpha-like [K08268]
- hif1al2 (103041845): hypoxia-inducible factor 1-alpha-like isoform X1 [K08268]
- ulk2 (103026407): serine/threonine-protein kinase ULK2 isoform X1 [K08269; EC 2.7.11.1]
- ddit4 (103022257): DNA damage-inducible transcript 4 protein [K08270]
- 103024026: DNA damage-inducible transcript 4 protein-like [K08270]
- atg13 (103039487): autophagy-related protein 13 isoform X2 [K08331]
- pik3r4 (103025076): phosphoinositide 3-kinase regulatory subunit 4 isoform X1 [K08333; EC 2.7.11.1]
- becn1 (103023868): beclin-1 [K08334]
- atg12 (103033439): ubiquitin-like protein ATG12 [K08336]
- atg7 (103035842): ubiquitin-like modifier-activating enzyme ATG7 isoform X2 [K08337]
- atg5 (103047871): autophagy protein 5 isoform X1 [K08339]
- zgc:92606 (103027931): gamma-aminobutyric acid receptor-associated protein-like 1 [K08341]
- gabarapl2 (103031579): gamma-aminobutyric acid receptor-associated protein-like 2 [K08341]
- gabarapb (103039768): GABA(A) receptor-associated protein b [K08341]
- 103044705: gamma-aminobutyric acid receptor-associated protein [K08341]
- atg4da (103025250): cysteine protease atg4da [K08342; EC 3.4.22.-]
- atg4a (103025276): cysteine protease ATG4A isoform X2 [K08342; EC 3.4.22.-]
- atg4b (103029112): cysteine protease ATG4B isoform X1 [K08342; EC 3.4.22.-]
- atg4c (103037279): cysteine protease ATG4C [K08342; EC 3.4.22.-]
- 103041107: cysteine protease atg4da [K08342; EC 3.4.22.-]
- atg3 (103036858): ubiquitin-like-conjugating enzyme ATG3 [K08343]
- stx7l (103037888): syntaxin-7 [K08488]
- stx17 (103027208): syntaxin-17 [K08491]
- snap29 (103037801): synaptosomal-associated protein 29 [K08509]
- si:ch73-234b20.5 (103023660): vesicle-associated membrane protein 8 [K08512]
- vamp8 (103036711): vesicle-associated membrane protein 8 isoform X1 [K08512]
- ykt6 (103038363): synaptobrevin homolog YKT6 [K08516]
- 103039216: synaptobrevin homolog YKT6 [K08516]
- ubb (103030683): polyubiquitin-B isoform X1 [K08770]
- ubc (125784869): polyubiquitin-C isoform X1 [K08770]
- dapk2b (103026419): death-associated protein kinase [K08803; EC 2.7.11.1]
- dapk2a (103030852): death-associated protein kinase [K08803; EC 2.7.11.1]
- dapk1 (103032617): death-associated protein kinase [K08803; EC 2.7.11.1]
- dapk3 (103038916): death-associated protein kinase [K08803; EC 2.7.11.1]
- si:dkey-240h12.4 (103045656): death-associated protein kinase [K08803; EC 2.7.11.1]
- si:dkey-240h12.4 (125799488): death-associated protein kinase [K08803; EC 2.7.11.1]
- 103031051: serine/threonine-protein kinase/endoribonuclease ire-1-like isoform X1 [K08852; EC 2.7.11.1, 3.1.26.-]
- ern2 (103033457): serine/threonine-protein kinase/endoribonuclease IRE1 isoform X1 [K08852; EC 2.7.11.1, 3.1.26.-]
- 103042039: serine/threonine-protein kinase/endoribonuclease IRE1 [K08852; EC 2.7.11.1, 3.1.26.-]
- eif2ak3 (103037696): eukaryotic translation initiation factor 2-alpha kinase 3 isoform X1 [K08860; EC 2.7.11.1]
- map1lc3a (103031430): microtubule-associated proteins 1A/1B light chain 3A [K10435]
- map1lc3cl (103035726): microtubule-associated proteins 1A/1B light chain 3C [K10435]
- map1lc3b (103038734): microtubule-associated proteins 1A/1B light chain 3B [K10435]
- map1lc3c (103038765): microtubule-associated proteins 1A/1B light chain 3C isoform X2 [K10435]
- birc6 (103024424): baculoviral IAP repeat-containing protein 6 isoform X1 [K10586; EC 2.3.2.23]
- hmgb1a (103039534): high mobility group protein B1a [K10802]
- hmgb1b (103041093): high mobility group protein B1b [K10802]
- sh3glb1b (103025133): endophilin-B1b isoform X1 [K11248]
- sh3glb1a (103028680): endophilin-B1a isoform X1 [K11248]
- tank (103024976): TRAF family member-associated NF-kappa-B activator [K12650]
- sqstm1 (103026459): sequestosome-1 isoform X1 [K14381]
- bnip3 (103036932): BCL2/adenovirus E1B 19 kDa protein-interacting protein 3 [K15464]
- irs1 (103025632): insulin receptor substrate 1 isoform X2 [K16172]
- si:ch73-335l21.1 (103042975): insulin receptor substrate 1-B-like [K16172]
- akt1s1 (111193360): proline-rich AKT1 substrate 1 [K16184]
- rraga (103043211): ras-related GTP-binding protein A [K16185]
- rragca (103024452): ras-related GTP-binding protein C [K16186]
- rragd (103047828): ras-related GTP-binding protein D [K16186]
- eif2ak4 (103030079): eukaryotic translation initiation factor 2-alpha kinase 4 [K16196; EC 2.7.11.1]
- rb1cc1 (103038395): RB1-inducible coiled-coil protein 1 isoform X1 [K17589]
- si:ch211-11n16.2 (103027738): zinc finger FYVE domain-containing protein 1 [K17603]
- zfyve1 (103031100): zinc finger FYVE domain-containing protein 1 [K17603]
- igbp1 (103047740): immunoglobulin-binding protein 1 [K17606]
- atg10 (103033268): ubiquitin-like-conjugating enzyme ATG10 isoform X1 [K17888]
- atg14 (103031408): beclin 1-associated autophagy-related key regulator [K17889]
- atg16l1 (103023450): autophagy-related protein 16-1 isoform X1 [K17890]
- atg2b (103031414): autophagy-related protein 2 homolog B isoform X1 [K17906]
- atg2a (103041242): autophagy-related protein 2 homolog A [K17906]
- atg9a (103030028): autophagy-related protein 9A [K17907]
- atg9b (103032422): autophagy-related protein 9B [K17907]
- wipi2 (103028226): WD repeat domain phosphoinositide-interacting protein 2 [K17908]
- wipi1 (103046600): WD repeat domain phosphoinositide-interacting protein 1 isoform X1 [K17908]
- ambra1b (103040690): activating molecule in BECN1-regulated autophagy protein 1B isoform X1 [K17985]
- nbr1a (103031771): NBR1 autophagy cargo receptor a isoform X1 [K17987]
- nbr1b (103034733): next to BRCA1 gene 1 protein [K17987]
- prkcq (103040891): novel protein kinase C theta type [K18052; EC 2.7.11.13]
- mtmr4 (103039133): myotubularin-related protein 3/4 [K18082; EC 3.1.3.48, 3.1.3.64, 3.1.3.95]
- mtmr3 (103042881): myotubularin-related protein 3/4 [K18082; EC 3.1.3.48, 3.1.3.64, 3.1.3.95]
- 103046701: myotubularin-related protein 3/4 [K18082; EC 3.1.3.48, 3.1.3.64, 3.1.3.95]
- mtmr14 (103023723): myotubularin-related protein 14 [K18086; EC 3.1.3.64, 3.1.3.95]
- rubcn (103027127): run domain Beclin-1-interacting and cysteine-rich domain-containing protein isoform X1 [K19330]
- atg101 (103042644): autophagy-related protein 101 [K19730]
- optn (103035265): optineurin [K19946]
- vps11 (103044271): vacuolar protein sorting-associated protein 11 homolog [K20179]
- vps16 (103028448): vacuolar protein sorting-associated protein 16 homolog [K20180]
- vps18 (103029409): vacuolar protein sorting-associated protein 18 homolog [K20181]
- vps33a (103022932): vacuolar protein sorting-associated protein 33A [K20182]
- vps39 (103044853): vam6/Vps39-like protein [K20183]
- vps41 (103035288): vacuolar protein sorting-associated protein 41 homolog [K20184]
- deptor (111189841): LOW QUALITY PROTEIN: DEP domain-containing mTOR-interacting protein [K20402]
- atg16l2 (103034420): protein Atg16l2 [K20868]
- supt20h (103022261): transcription factor SPT20 homolog [K21245]
- nrbf2b (103046810): nuclear receptor-binding factor 2b isoform X1 [K21246]
- nrbf2a (111193131): nuclear receptor binding factor 2a [K21246]
- tp53inp2b (103046495): tumor protein p53-inducible nuclear protein 2 [K21247]
- vmp1 (103034060): vacuole membrane protein 1 [K21248]
- uvrag (103044482): UV radiation resistance-associated gene protein [K21249]
- tax1bp1a (103024102): tax1-binding protein 1 homolog A isoform X1 [K21347]
- tax1bp1b (125802462): Tax1-binding protein 1 [K21347]
- calcoco2 (103026163): calcium-binding and coiled-coil domain-containing protein 2 [K21348]
- ulk1a (103021360): serine/threonine-protein kinase ULK1-like [K21357; EC 2.7.11.1]
- ulk1b (103042154): serine/threonine-protein kinase ULK1 isoform X1 [K21357; EC 2.7.11.1]
- wdfy3 (103029491): WD repeat and FYVE domain-containing protein 3 isoform X1 [K22262]
- wdr45 (103032640): WD repeat domain phosphoinositide-interacting protein 4 [K22991]
- wdr45b (103038085): WD repeat domain phosphoinositide-interacting protein 3 [K22991]
- 111188746: LOW QUALITY PROTEIN: WD repeat domain phosphoinositide-interacting protein 4-like [K22991]
- plekhm1 (103022451): pleckstrin homology domain-containing family M member 1 [K23282]
- c9orf72 (103042017): guanine nucleotide exchange factor C9orf72 homolog [K23609]
- wdr41 (103033057): WD repeat-containing protein 41 [K23610]
- smcr8a (103033618): guanine nucleotide exchange protein smcr8a [K23611]
- smcr8b (103042343): guanine nucleotide exchange protein smcr8b [K23611]
- epg5 (103033456): ectopic P granules protein 5 homolog isoform X3 [K23883]
- gorasp2 (103022848): Golgi reassembly-stacking protein [K26797]
- gorasp1a (103042711): Golgi reassembly-stacking protein [K26797]
